Organism: Setaria italica
Source: MapMan bin assignment (PLAZA 5.0)

Genes assigned to this bin (1):
- Seita.7G200700

MapMan bin: Chromatin organisation > nucleosome remodeling > ETL1 chromatin remodeling complex > ATPase component Etl1
Identifier: 12.4.6.1
Parent bin: Chromatin organisation > nucleosome remodeling > ETL1 chromatin remodeling complex
